Organism: Triticum turgidum
Source: MapMan bin assignment (PLAZA 5.0)

Genes assigned to this bin (2):
- TRITD2Av1G247090
- TRITD2Bv1G208650

MapMan bin: Lipid metabolism > lipid degradation > fatty acid degradation > auxiliary degradation activities > dienoyl-CoA reductase
Identifier: 5.7.3.5.3
Parent bin: Lipid metabolism > lipid degradation > fatty acid degradation > auxiliary degradation activities
